# Cell cycle organisation > mitosis and meiosis > meiotic recombination > meiotic crossover > class I interference-sensitive crossover pathway > MSH4-MSH5 Holliday junction stabilizing heterodimer

Organism: Chenopodium quinoa
Source: MapMan bin assignment (PLAZA 5.0)

Cell cycle organisation > mitosis and meiosis > meiotic recombination > meiotic crossover > class I interference-sensitive crossover pathway > MSH4-MSH5 Holliday junction stabilizing heterodimer > component MSH4 (2):
- LOC110722816 (DNA mismatch repair protein MSH4-like)
- LOC110732355 (DNA mismatch repair protein MSH4-like)

Cell cycle organisation > mitosis and meiosis > meiotic recombination > meiotic crossover > class I interference-sensitive crossover pathway > MSH4-MSH5 Holliday junction stabilizing heterodimer > component MSH5 (2):
- AUR62015808
- AUR62020409

Identifier: 13.3.5.5.1.2
Parent bin: Cell cycle organisation > mitosis and meiosis > meiotic recombination > meiotic crossover > class I interference-sensitive crossover pathway
Child terms with annotated genes: Cell cycle organisation > mitosis and meiosis > meiotic recombination > meiotic crossover > class I interference-sensitive crossover pathway > MSH4-MSH5 Holliday junction stabilizing heterodimer > component MSH4 (2); Cell cycle organisation > mitosis and meiosis > meiotic recombination > meiotic crossover > class I interference-sensitive crossover pathway > MSH4-MSH5 Holliday junction stabilizing heterodimer > component MSH5 (2)
